Pantothenate and CoA biosynthesis - Phaenicophaeus curvirostris (chestnut-breasted malkoha)
KEGG pathway pcur00770
Organism: Phaenicophaeus curvirostris (chestnut-breasted malkoha) (Eukaryotes > Animals > Birds > other Neoaves)
The steps and any description are KEGG's general ones. This genome's genes are matched to them by orthology.
Only part of this genome's gene assignments is listed here.
Class: Metabolism > Metabolism of cofactors and vitamins

## Reactions
(R)-4'-Phosphopantothenoyl-L-cysteine => Pantetheine 4'-phosphate. (R)-4'-Phosphopantothenoyl-L-cysteine <=> Pantetheine 4'-phosphate + CO2 (R03269, EC 4.1.1.36). Catalysed by phosphopantothenoylcysteine decarboxylase: PPCDC (138725769).
Pantothenate => D-4'-Phosphopantothenate. ATP + Pantothenate <=> ADP + D-4'-Phosphopantothenate (R03018, EC 2.7.1.33). Catalysed by type II pantothenate kinase: PANK2 (138720437), PANK1 (138724347), PANK3 (138727114).
3-Aminopropanal => beta-Alanine. 3-Aminopropanal + NAD+ + H2O <=> beta-Alanine + NADH + H+ (R00904, EC 1.2.1.3). Catalysed by aldehyde dehydrogenase (NAD+): 138729465.
Pantetheine 4'-phosphate <=> Dephospho-CoA. Dephospho-CoA + H2O <=> Pantetheine 4'-phosphate + AMP (R03036, EC 3.6.1.9). Catalysed by ectonucleotide pyrophosphatase/phosphodiesterase family member 1/3: ENPP1 (138717917), ENPP3 (138717918).
CoA + Apo-[acyl-carrier protein] => Acyl-carrier protein + Adenosine 3',5'-bisphosphate. CoA + Apo-[acyl-carrier protein] <=> Adenosine 3',5'-bisphosphate + Acyl-carrier protein (R01625, EC 2.7.8.-). Catalysed by 4'-phosphopantetheinyl transferase: AASDHPPT (138735475).
5,6-Dihydrouracil <=> Uracil. 5,6-Dihydrouracil + NADP+ <=> Uracil + NADPH + H+ (R00978, EC 1.3.1.2). Catalysed by dihydropyrimidine dehydrogenase (NADP+): DPYD (138723228).
3-Ureidopropionate => beta-Alanine. 3-Ureidopropionate + H2O <=> beta-Alanine + CO2 + Ammonia (R00905, EC 3.5.1.6). Catalysed by beta-ureidopropionase: UPB1 (138728253).
Pantetheine => Pantetheine 4'-phosphate. ATP + Pantetheine <=> ADP + Pantetheine 4'-phosphate (R02971, EC 2.7.1.33). Catalysed by type II pantothenate kinase: PANK2, PANK1, PANK3.
N-((R)-Pantothenoyl)-L-cysteine => (R)-4'-Phosphopantothenoyl-L-cysteine. ATP + N-((R)-Pantothenoyl)-L-cysteine <=> ADP + (R)-4'-Phosphopantothenoyl-L-cysteine (R04391, EC 2.7.1.33). Catalysed by type II pantothenate kinase: PANK2, PANK1, PANK3.
